Valine, leucine, and isoleucine metabolism in Thiohalospira halophila DSM 15071 HL3
Subsystem of EMBL GEMs Thiohalospira halophila DSM 15071 HL3, a genome-scale metabolic model of Thiohalospira halophila DSM 15071 HL3. It holds 15 reactions and 12 genes.
The model file names no subsystems; reactions are grouped by the subsystem or pathway that their identifiers have in BiGG, VMH, KEGG or MetaCyc, so a group may be only a fragment of its pathway.

- H+ + 2 Pyruvate → (S)-2-Acetolactate + CO2 in the cytosol. Acetolactate synthase (EC 2.2.1.6), encoded by WP_093427731.1 and WP_093427732.1.
- (R)-2,3-Dihydroxy-3-methylbutanoate + Nicotinamide adenine dinucleotide phosphate ⇌ (S)-2-Acetolactate + H+ + Nicotinamide adenine dinucleotide phosphate - reduced in the cytosol. Ketol-acid reductoisomerase (2,3-dihydroxy-3-methylbutanoate) (EC 1.1.1.86), encoded by WP_093427733.1.
- (R)-2,3-Dihydroxy-3-methylbutanoate → 3-Methyl-2-oxobutanoate + H2O in the cytosol. Dihydroxy-acid dehydratase (2,3-dihydroxy-3-methylbutanoate) (EC 4.2.1.9), encoded by WP_093427223.1 or WP_093428381.1 or WP_093429138.1.
- 3-Methyl-2-oxobutanoate + Acetyl-CoA + H2O → 3-Carboxy-3-hydroxy-4-methylpentanoate + Coenzyme A + H+ in the cytosol. 2-isopropylmalate synthase (EC 2.3.3.13), encoded by WP_093427735.1.
- 2-Isopropylmaleate + H2O ⇌ 3-Carboxy-3-hydroxy-4-methylpentanoate in the cytosol. 2-isopropylmalate hydratase (EC 4.2.1.33), encoded by WP_093427306.1 and WP_093427307.1.
- 2-Oxoglutarate + L-Valine ⇌ 3-Methyl-2-oxobutanoate + L-Glutamate in the cytosol. Valine transaminase (EC 2.6.1.6), encoded by WP_093429006.1.
- 2-Oxoglutarate + L-Isoleucine ⇌ (S)-3-Methyl-2-oxopentanoate + L-Glutamate in the cytosol. Isoleucine transaminase (EC 2.6.1.42), encoded by WP_093429006.1.
- 4-Methyl-2-oxopentanoate + L-Glutamate → 2-Oxoglutarate + L-Leucine in the cytosol. Leucine transaminase (irreversible) (EC 2.6.1.67), encoded by WP_093429006.1.
- 3-Carboxy-2-hydroxy-4-methylpentanoate + Nicotinamide adenine dinucleotide → 3-Carboxy-4-methyl-2-oxopentanoate + H+ + Nicotinamide adenine dinucleotide - reduced in the cytosol. 3-isopropylmalate dehydrogenase (EC 1.1.1.85), encoded by WP_093427305.1.
- 3-Carboxy-4-methyl-2-oxopentanoate + H+ → 4-Methyl-2-oxopentanoate + CO2 in the cytosol. 2-Oxo-4-methyl-3-carboxypentanoate decarboxylation (EC 1.1.1.85), spontaneous (no gene).
- 3-Carboxy-2-hydroxy-4-methylpentanoate ⇌ 2-Isopropylmaleate + H2O in the cytosol. 3-isopropylmalate dehydratase (EC 4.2.1.33), encoded by WP_093427306.1 and WP_093427307.1.
- L-Threonine → 2-Oxobutanoate + Ammonium in the cytosol. L-threonine deaminase (EC 4.3.1.19), encoded by WP_093428290.1.
- 2-Oxobutanoate + H+ + Pyruvate → (S)-2-Aceto-2-hydroxybutanoate + CO2 in the cytosol. 2-aceto-2-hydroxybutanoate synthase (EC 2.2.1.6), encoded by WP_093427731.1 and WP_093427732.1.
- (S)-2-Aceto-2-hydroxybutanoate + H+ + Nicotinamide adenine dinucleotide phosphate - reduced ⇌ (R)-2,3-Dihydroxy-3-methylpentanoate + Nicotinamide adenine dinucleotide phosphate in the cytosol. Ketol-acid reductoisomerase (2-Acetolactate) (EC 1.1.1.86), encoded by WP_093427733.1.
- (R)-2,3-Dihydroxy-3-methylpentanoate → (S)-3-Methyl-2-oxopentanoate + H2O in the cytosol. Dihydroxy-acid dehydratase (2,3-dihydroxy-3-methylpentanoate) (EC 4.2.1.9), encoded by WP_093427223.1 or WP_093428381.1 or WP_093429138.1.

Genes: WP_093427731.1, WP_093427732.1, WP_093427223.1, WP_093428381.1, WP_093429138.1, WP_093429006.1, WP_093427305.1, WP_093427306.1, WP_093427307.1, WP_093427735.1, WP_093427733.1, WP_093428290.1